EMBL GEMs Gemmobacter nectariphilus DSM 15620, a genome-scale metabolic model of Gemmobacter nectariphilus DSM 15620: subsystems with one or two reactions
The model file names no subsystems; reactions are grouped by the subsystem or pathway that their identifiers have in BiGG, VMH, KEGG or MetaCyc, so a group may be only a fragment of its pathway.

Benzoate degradation
- Coenzyme A + 3-Oxoadipyl-CoA -> Acetyl-CoA + Succinyl-CoA in the cytosol. 3-oxoadipyl-CoA thiolase (EC 2.3.1.174), encoded by WP_028029255.1 or WP_028029996.1.

Urea cycle and metabolism of amino groups
- 4-Aminobutanal + H2O + Nicotinamide adenine dinucleotide phosphate -> 4-Aminobutanoate + 2 H+ + Nicotinamide adenine dinucleotide phosphate - reduced in the cytosol. 4-Aminobutyraldehyde:NAD+ oxidoreductase (EC 1.2.1.3), encoded by WP_028029127.1.

Carbohydrate Metabolism
- (S)-2-Acetolactate + H+ -> CO2 + R Acetoin in the cytosol. Acetolactate decarboxylase (EC 4.1.1.5), no gene assigned.

Vitamins & Cofactor Biosynthesis
- Acyl carrier protein + H2O -> Apoprotein + H+ + Pantetheine 4'-phosphate in the cytosol. [acyl-carrier-protein] phosphodiesterase (EC 3.1.4.14), encoded by WP_028031720.1.

Purine metabolism (De novo)
- 5-amino-1-(5-phospho-D-ribosyl)imidazole + ATP + CO2 + H2O -> 5-amino-1-(5-phospho-D-ribosyl)imidazole-4-carboxylate + ADP + 2 H+ + Phosphate in the cytosol. Phosphoribosylaminoimidazole carboxylase  ATP dependent, encoded by WP_028031774.1 and WP_035026898.1.

IMP Biosynthesis
- 5-amino-1-(5-phospho-D-ribosyl)imidazole + CO2 <-> 5-amino-1-(5-phospho-D-ribosyl)imidazole-4-carboxylate + H+ in the cytosol. Phosphoribosylaminoimidazole carboxylase (EC 4.1.1.21), encoded by WP_028031774.1 and WP_035026898.1.

Stickland Reaction
- 2-Oxoglutarate + D-Alanine <-> D-Glutamate + Pyruvate in the cytosol. D-alanine transaminase (EC 2.6.1.21), encoded by WP_028031547.1.

1 2 Propanediol Catabolism
- H+ + Nicotinamide adenine dinucleotide - reduced + Propanal <-> Nicotinamide adenine dinucleotide + 1-Propanol in the cytosol. Alcohol dehydrogenase Propanal (EC 1.1.1.202), no gene assigned.
- Coenzyme A + Nicotinamide adenine dinucleotide + Propanal <-> H+ + Nicotinamide adenine dinucleotide - reduced + Propanoyl-CoA in the cytosol. Methylmalonate-semialdehyde dehydrogenase (propanol) (EC 1.2.1.87), encoded by WP_028028647.1.

Tryptophan metabolism
- H2O + Nicotinamide adenine dinucleotide + Indole 3 acetaldehyde -> 2 H+ + Nicotinamide adenine dinucleotide - reduced + Indole 3 acetate in the cytosol. Aldehyde dehydrogenase (indole-3-acetaldehyde, NAD) (EC 1.2.1.3), encoded by WP_051294526.1.
- 2-Oxoglutarate + L-Tryptophan <-> L-Glutamate + Indolepyruvate in the cytosol. Tryptophan transaminase (EC 2.6.1.27), encoded by WP_028029531.1 or WP_028030341.1 or WP_028030371.1 or WP_028030936.1 or WP_035024781.1.

Alternate Carbon and Nitrogen source, Amines and Polyamines Metabolism
- H2O + Choline sulfate -> Choline + H+ + Sulfate in the cytosol. CHOLINE-SULFATASE-RXN (EC 3.1.6.6), encoded by WP_028030173.1.

Secondary transporters
- H+ [extracellular space] + Chorismate [extracellular space] <-> Chorismate [cytosol] + H+ [cytosol]. Chorismate transport inout via proton symport, no gene assigned.

Folate biosynthesis
- Dihydroneopterin -> Glycolaldehyde + 2 Amino 4 hydroxy 6 hydroxymethyl 7 8 dihydropteridine in the cytosol. Dihydroneopterin aldolase, no gene assigned.
- 4-Aminobenzoate + 2 Amino 4 hydroxy 6 hydroxymethyl 7 8 dihydropteridine -> Dihydropteroate + H2O in the cytosol. Dihydropteroate synthase, no gene assigned.

UTP/CTP de novo Synthesis
- (S)-Dihydroorotate + Menaquinone 6 <-> Orotate + Menaquinol 6 in the cytosol. DHORD3 (EC 1.3.3.1), encoded by WP_028030659.1.

Fructose and mannose metabolism
- D-Fructose 1-phosphate <-> Dihydroxyacetone phosphate + D-Glyceraldehyde in the cytosol. D Fructose 1 phosphate D glyceraldehyde 3 phosphate lyase (EC 4.1.2.13), no gene assigned.
- GTP + H+ + D-Mannose 1-phosphate -> GDP-D-mannose + Diphosphate in the cytosol. Mannose 1 phosphate guanylyltransferase (EC 2.7.7.13), encoded by WP_035026848.1.

Glycolysis
- Flavin adenine dinucleotide oxidized [cytosol] + D-Gluconate [periplasm] <-> Flavin adenine dinucleotide reduced [cytosol] + 2-Dehydro-D-gluconate [periplasm]. GADktpp (EC 1.1.99.3), encoded by WP_028029672.1 and WP_035025973.1.

One carbon pool by folate
- 5,6,7,8-Tetrahydrofolate + S Aminomethyldihydrolipoylprotein -> 5,10-Methylenetetrahydrofolate + Ammonium + Dihydrolipolprotein in the cytosol. Glycine cleavage complex (EC 2.1.2.10), no gene assigned.

Membrane Metabolism
- 5 L Glutamyl L alanine -> L-Alanine + 5-Oxoproline in the cytosol. GGLUCT2, no gene assigned.

Galactose metabolism
- H2O + Tryptophanyl-beta-D-glucuronide -> D-Glucuronate + H+ + L-Tryptophan in the cytosol. Beta-glucuronidase (tryptophanyl), no gene assigned.
- L-Tryptophan + UDP-D-glucuronate <-> UDP + Tryptophanyl-beta-D-glucuronide in the cytosol. Glucuronosyltransferase (tryptophanyl), no gene assigned.

Calvin cycle/Pentose phosphate pathway
- (R)-S-Lactoylglutathione <-> Reduced glutathione + Methylglyoxal in the cytosol. Glyoxalase I; Ni-dependent (EC 4.4.1.5), encoded by WP_028028338.1.

Purine metabolism
- Guanosine + H2O -> Guanine + D-Ribose in the cytosol. Gnnuc (EC 3.2.2.8), encoded by WP_084450681.1.

Terpenoid backbone biosynthesis
- Hydroxymethylglutaryl CoA -> Acetoacetate + Acetyl-CoA in the cytosol. Hydroxymethylglutaryl-CoA lyase (EC 4.1.3.4), encoded by WP_028029782.1.

Energy Metabolism
- 2 H2 + Nicotinamide adenine dinucleotide phosphate + Ferredoxin (oxidized form 4:2) <-> 3 H+ + Nicotinamide adenine dinucleotide phosphate - reduced + Ferredoxin (reduced form 4:2) in the cytosol. Ferredoxin NADPH linked hydrogenase, no gene assigned.
- Flavin adenine dinucleotide reduced + Ubiquinone -> Flavin adenine dinucleotide oxidized + Ubiquinol in the cytosol. Succinate dehydrogenase cytochrome b, encoded by WP_028030081.1.

Citrate cycle (TCA cycle)
- Isocitrate + Nicotinamide adenine dinucleotide <-> 2-Oxoglutarate + CO2 + Nicotinamide adenine dinucleotide - reduced in the cytosol. Isocitrate dehydrogenase (NAD) (EC 1.1.1.41), encoded by WP_028031093.1.

Channel-type facilitator
- Potassium [cytosol] + H+ [extracellular space] -> H+ [cytosol] + Potassium [extracellular space]. Potassium transport out via proton antiport, encoded by WP_028031475.1 or WP_028031476.1 or WP_028031477.1 or WP_028031479.1 or WP_028031480.1.

Respiratory chain
- D-Lactate + Menaquinone 6 -> Pyruvate + Menaquinol 6 in the cytosol. LDH D1, no gene assigned.
- 3 H+ [cytosol] + Nicotinamide adenine dinucleotide phosphate - reduced [cytosol] + Menaquinone 6 [cytosol] -> Nicotinamide adenine dinucleotide phosphate [cytosol] + 2 H+ [extracellular space] + Menaquinol 6 [cytosol]. NDH 1, no gene assigned.

Inositol phosphate metabolism
- D-Glucose 6-phosphate -> 1D-myo-Inositol 1-phosphate in the cytosol. Myo Inositol 1 phosphate synthase (EC 5.5.1.4), encoded by WP_028029876.1.

Inositol Metabolism
- Coenzyme A + Malonate semialdehyde + Nicotinamide adenine dinucleotide -> Acetyl-CoA + CO2 + Nicotinamide adenine dinucleotide - reduced in the cytosol. Methylmalonate-semialdehyde dehydrogenase (malonic semialdehyde) (EC 1.2.1.27), encoded by WP_028028647.1.

Other
- H+ + Ammonia <-> Ammonium in the cytosol. Ammomnium proton dissociation, spontaneous (no gene).

Biomass and maintenance functions
- ATP + H2O -> ADP + H+ + Phosphate in the cytosol. Nucleoside-triphosphatase (ATP) (EC 3.6.4.9), encoded by WP_028028787.1 or WP_028029066.1.
- ATP + H2O -> ADP + H+ + Phosphate in the cytosol. ATP maintenance requirement (EC 3.6.1.15, 3.6.1.3, 3.6.1.5), spontaneous (no gene).

Glutathione metabolism
- ATP + 2 H2O + 5-Oxoproline -> ADP + L-Glutamate + H+ + Phosphate in the cytosol. 5-Oxoproline amidohydrolase (ATP-hydrolysing) (ir) (EC 3.5.2.9), encoded by WP_028028765.1 or WP_051294600.1.

Phenylalanine metabolism
- H+ + L-Phenylalanine -> CO2 + Phenethylamine in the cytosol. L-Phenylalanine carboxy-lyase (EC 4.1.1.53), encoded by WP_035027108.1.
- H2O + O2 + Phenethylamine -> Hydrogen peroxide + Ammonium + Phenylacetaldehyde in the cytosol. Phenethylamine oxidase (EC 1.4.3.6), no gene assigned.

Fatty Acid Metabolism
- H2O + Phosphatidylethanolamine (dioctadecanoyl, n-C18:0) -> 2-Acyl-sn-glycero-3-phosphoethanolamine (n-C18:0) + H+ + Octadecanoate (n-C18:0) in the cytosol. PLIPA1E180 (EC 3.1.1.32), no gene assigned.

Respiration
- ATP + Diphosphate -> ADP + Inorganic triphosphate in the cytosol. Polyphosphate kinase, encoded by WP_028030486.1 or WP_028030594.1.
- ATP + Phosphate -> ADP + Diphosphate in the cytosol. Polyphosphate kinase, encoded by WP_028030594.1.

Pentose and glucuronate interconversions
- H+ [extracellular space] + Ribitol [extracellular space] -> H+ [cytosol] + Ribitol [cytosol]. Ribitol transport in via proton symporter, no gene assigned.
- Nicotinamide adenine dinucleotide + Ribitol <-> H+ + Nicotinamide adenine dinucleotide - reduced + D-Ribulose in the cytosol. Ribitol dehydrogenase (EC 1.1.1.56), no gene assigned.

Cofactor Metabolism
- Isochorismate + Succinic semialdehyde -> 2-Succinyl-6-hydroxy-2,4-cyclohexadiene-1-carboxylate + Pyruvate in the cytosol. SHCHCS, no gene assigned.

Alanine, aspartate and glutamate metabolism
- Pyruvate + L-Serine <-> L-Alanine + Hydroxypyruvate in the cytosol. Serine-pyruvate aminotransferase (EC 2.6.1.51), encoded by WP_028029773.1.

Oxidoreduction of electron transfer metabolites
- H+ + Nicotinamide adenine dinucleotide phosphate - reduced + Succinyl-CoA <-> Coenzyme A + Nicotinamide adenine dinucleotide phosphate + Succinic semialdehyde in the cytosol. Succinyl-coA reductase (NADPH) (EC 1.2.1.76), encoded by WP_028030210.1.

SUCC transport
- ATP [cytosol] + H2O [cytosol] + Succinate [extracellular space] -> ADP [cytosol] + H+ [cytosol] + Phosphate [cytosol] + Succinate [cytosol]. Succinate transport via ABC system, encoded by WP_028029482.1.

Cofactor and Prosthetic Group Metabolism
- Hydrogen peroxide + Reduced thioredoxin -> 2 H2O + Oxidized thioredoxin in the cytosol. Hydrogen peroxide reductase (thioredoxin) (EC 1.11.1.16), encoded by (WP_028028262.1 and WP_028029157.1) or (WP_028028262.1 and WP_028031594.1).

ATP-driven transport
- ATP [cytosol] + H2O [cytosol] + L-Threonine [extracellular space] -> ADP [cytosol] + H+ [cytosol] + Phosphate [cytosol] + L-Threonine [cytosol]. L-threonine transport via ABC system, encoded by WP_028030023.1 and WP_028031607.1 and WP_051294283.1 and WP_051294478.1 and WP_084450726.1.

UREA CYCLE
- 2 H+ + H2O + Urea -> CO2 + 2 Ammonium in the cytosol. Urease (EC 3.5.1.5), encoded by WP_028029050.1 and WP_028029052.1 and WP_028029055.1.

Transport, ABC system
- ATP [cytosol] + H2O [cytosol] + Urea [periplasm] -> ADP [cytosol] + H+ [cytosol] + Phosphate [cytosol] + Urea [cytosol]. Urea transport via ABC system (periplasm), encoded by WP_028031411.1 and WP_028031412.1 and WP_028031413.1 and WP_028031415.1 and WP_028031963.1.

Aromatic Compounds Degradation, Toluene Pathway
- H+ + Nicotinamide adenine dinucleotide - reduced + O2 + Toluene -> H2O + Nicotinamide adenine dinucleotide + Benzyl alcohol in the cytosol. Toluene monooxygenase  pWW0 (EC 1.14.13, 1.14.13.), encoded by WP_028029689.1 and WP_051294677.1.